MapMan bin: Protein translocation > nucleus > nucleocytoplasmic transport > nuclear pore complex (NPC) > outer ring > scaffold nucleoporin (ALADIN)
Species: Oropetium thomaeum
Database: MapMan bin assignment (PLAZA 5.0)
Identifier: 23.5.1.1.1.8
Parent bin: Protein translocation > nucleus > nucleocytoplasmic transport > nuclear pore complex (NPC) > outer ring

Genes assigned to this bin (1):
- Ot_Chr2_g11037
